RNA processing > organelle machinery > RNA modification > tRNA modification > MnmA pathway > tRNA thiouridylase
Miscanthus sinensis, MapMan bin assignment (PLAZA 5.0)

Identifier: 16.11.3.1.1.1
Parent bin: RNA processing > organelle machinery > RNA modification > tRNA modification > MnmA pathway

Genes assigned to this bin (1):
- Misin02G458300
